Protein modification > phosphorylation > TKL protein kinase superfamily > LRR-VIII protein kinase families > protein kinase (LRR-VIII-1)
Sorghum bicolor, MapMan bin assignment (PLAZA 5.0)

Identifier: 18.4.1.8.1
Parent bin: Protein modification > phosphorylation > TKL protein kinase superfamily > LRR-VIII protein kinase families

Genes assigned to this bin (9):
LOC8058136, LOC8065940, LOC8064154, LOC110433754, LOC8084556, LOC8085390, LOC8077011, LOC8055302, LOC8080229
